Nitrogen metabolism - Corynebacterium felinum
KEGG pathway cfeu00910
Organism: Corynebacterium felinum (Prokaryotes > Bacteria > Actinomycetota > Corynebacterium)
Genes are placed on KEGG's reference pathway by orthology. The organism may not use every step.
Class: Metabolism > Energy metabolism

[Reactions]
Ammonia => L-Glutamine. ATP + L-Glutamate + Ammonia <=> ADP + Orthophosphate + L-Glutamine (R00253, EC 6.3.1.2). Catalysed by glutamine synthetase: glnA1 (CFELI_09675), glnA2 (CFELI_09790).
L-Glutamate <=> Ammonia. L-Glutamate + NADP+ + H2O <=> 2-Oxoglutarate + Ammonia + NADPH + H+ (R00248, EC 1.4.1.4). Catalysed by glutamate dehydrogenase (NADP+): gdhA (CFELI_08910).
CO2 => HCO3-. HCO3- + H+ <=> CO2 + H2O (R10092, EC 4.2.1.1). Catalysed by carbonic anhydrase: cynT (CFELI_12005).
2-Nitropropane => Nitrite. Ethylnitronate + Oxygen + Reduced FMN <=> Acetaldehyde + Nitrite + FMN + H2O (R00025, EC 1.13.12.16). Catalysed by nitronate monooxygenase: CFELI_04225.
